7,8-dihydroneopterin triphosphate biosynthesis in Hanamia caeni

Class: Cofactor biosynthesis. Proteins placed by automatic annotation (unreviewed entries).

Sub-pathway: 7,8-dihydroneopterin triphosphate from GTP
Step 1 of 1: GTP cyclohydrolase I (EC 3.5.4.16). Genes: folE (EFY79_19830, A0A3M9N4S6), folE (EFY79_01300, A0A3M9NRL0)
  GTP + H2O = 7,8-dihydroneopterin 3'-triphosphate + formate + H(+) [RHEA:17473]
